L-histidine biosynthesis in Rhizobacter koreensis

Class: Amino-acid biosynthesis. Proteins placed by automatic annotation (unreviewed entries).

Sub-pathway: L-histidine from 5-phospho-alpha-D-ribose 1-diphosphate
Step 1 of 9: ATP phosphoribosyltransferase (EC 2.4.2.17). Genes: hisG (HQN59_12855, A0A7Y6NNW4)
  1-(5-phospho-beta-D-ribosyl)-ATP + diphosphate = 5-phospho-alpha-D-ribose 1-diphosphate + ATP [RHEA:18473]
Step 2 of 9: phosphoribosyl-ATP diphosphatase (EC 3.6.1.31). Genes: hisE (HQN59_08120, A0A7Y6NM46)
  1-(5-phospho-beta-D-ribosyl)-ATP + H2O = 1-(5-phospho-beta-D-ribosyl)-5'-AMP + diphosphate + H(+) [RHEA:22828]
Step 3 of 9: phosphoribosyl-AMP cyclohydrolase (EC 3.5.4.19); phosphoribosyl-ATP diphosphatase (EC 3.6.1.31). Genes: hisI (HQN59_08115, A0A7Y6NM73)
  1-(5-phospho-beta-D-ribosyl)-5'-AMP + H2O = 1-(5-phospho-beta-D-ribosyl)-5-[(5-phospho-beta-D-ribosylamino)methylideneamino]imidazole-4-carboxamide [RHEA:20049]
  1-(5-phospho-beta-D-ribosyl)-ATP + H2O = 1-(5-phospho-beta-D-ribosyl)-5'-AMP + diphosphate + H(+) [RHEA:22828]
Step 4 of 9: 1-(5-phosphoribosyl)-5-[(5-phosphoribosylamino)methylideneamino]imidazole-4-carboxamide isomerase (EC 5.3.1.16). Genes: hisA (HQN59_12880, A0A7Y6NNV8)
  1-(5-phospho-beta-D-ribosyl)-5-[(5-phospho-beta-D-ribosylamino)methylideneamino]imidazole-4-carboxamide = 5-[(5-phospho-1-deoxy-D-ribulos-1-ylimino)methylamino]-1-(5-phospho-beta-D-ribosyl)imidazole-4-carboxamide [RHEA:15469]
Step 5 of 9: imidazole glycerol-phosphate synthase (EC 4.3.2.10). Genes: hisF (HQN59_12885, A0A7Y6NP82)
  5-[(5-phospho-1-deoxy-D-ribulos-1-ylimino)methylamino]-1-(5-phospho-beta-D-ribosyl)imidazole-4-carboxamide + L-glutamine = D-erythro-1-(imidazol-4-yl)glycerol 3-phosphate + 5-amino-1-(5-phospho-beta-D-ribosyl)imidazole-4-carboxamide + L-glutamate + H(+) [RHEA:24793]
Step 5 of 9: imidazole glycerol-phosphate synthase (EC 4.3.2.10); glutaminase (EC 3.5.1.2). Genes: hisH (HQN59_12875, A0A7Y6NNW9)
  5-[(5-phospho-1-deoxy-D-ribulos-1-ylimino)methylamino]-1-(5-phospho-beta-D-ribosyl)imidazole-4-carboxamide + L-glutamine = D-erythro-1-(imidazol-4-yl)glycerol 3-phosphate + 5-amino-1-(5-phospho-beta-D-ribosyl)imidazole-4-carboxamide + L-glutamate + H(+) [RHEA:24793]
  L-glutamine + H2O = L-glutamate + NH4(+) [RHEA:15889]
Step 6 of 9: imidazoleglycerol-phosphate dehydratase (EC 4.2.1.19). Genes: hisB (HQN59_12870, A0A7Y6NP25)
  D-erythro-1-(imidazol-4-yl)glycerol 3-phosphate = 3-(imidazol-4-yl)-2-oxopropyl phosphate + H2O [RHEA:11040]
Step 7 of 9: histidinol-phosphate transaminase (EC 2.6.1.9). Genes: hisC (HQN59_12865, A0A7Y6NNX0)
  L-histidinol phosphate + 2-oxoglutarate = 3-(imidazol-4-yl)-2-oxopropyl phosphate + L-glutamate [RHEA:23744]
Step 9 of 9: histidinol dehydrogenase (EC 1.1.1.23). Genes: hisD (HQN59_12860, A0A7Y6NP11)
  L-histidinol + 2 NAD(+) + H2O = L-histidine + 2 NADH + 3 H(+) [RHEA:20641]

Not placed at a step:
Other members. Genes: hisZ (HQN59_10560, A0A7Y6TWP7)
